L-phenylalanine biosynthesis in Prodigiosinella confusarubida

Class: Amino-acid biosynthesis. Proteins placed by automatic annotation (unreviewed entries).

Sub-pathway: phenylpyruvate from prephenate
Step 1 of 1: prephenate dehydratase (EC 4.2.1.51); chorismate mutase (EC 5.4.99.5). Genes: pheA (Ser39006_008405, A0A2I5THV8)
  prephenate + H(+) = 3-phenylpyruvate + CO2 + H2O [RHEA:21648]
  chorismate = prephenate [RHEA:13897]
